Organism: Roseovarius mucosus SMR3, genome GCF_002080415.1 (Alphaproteobacteria); 6 of 7 orthologous groups of one pathway present.

- SsuD, Pyrimidine monooxygenase RutA (COG2141; EC 1.14.99.46): ROSMUCSMR3_RS13115 (WP_081507584.1, 1496 aa), ROSMUCSMR3_RS17075 (WP_081508098.1, 352 aa)
  (1) uracil + FMNH2 + NADH + O2 = (Z)-3-ureidoacrylate + FMN + NAD(+) + H2O + H(+). (2) thymine + FMNH2 + NADH + O2 = (Z)-2-methylureidoacrylate + FMN + NAD(+) + H2O + H(+)
- PncA, Ureidoacrylate amidohydrolase (COG1335; EC 3.5.1.110): ROSMUCSMR3_RS13570 (WP_081507640.1, 198 aa), ROSMUCSMR3_RS16085 (WP_081507959.1, 209 aa), ROSMUCSMR3_RS16225 (WP_081507983.1, 217 aa), ROSMUCSMR3_RS16275 (WP_081507991.1, 231 aa), ROSMUCSMR3_RS19055 (WP_081508390.1, 270 aa)
  (1) (Z)-3-ureidoacrylate + H2O + H(+) = (Z)-3-aminoacrylate + NH4(+) + CO2. (2) (Z)-2-methylureidoacrylate + H2O + H(+) = (Z)-2-methylaminoacrylate + NH4(+) + CO2
- RidA, Enamine deaminase RidA (COG0251; EC 3.5.99.10): ROSMUCSMR3_RS12140 (WP_037296808.1, 116 aa), ROSMUCSMR3_RS15950 (WP_008279938.1, 153 aa), ROSMUCSMR3_RS16420 (WP_081508012.1, 132 aa)
  (1) 2-iminobutanoate + H2O = 2-oxobutanoate + NH4(+). (2) 2-iminopropanoate + H2O = pyruvate + NH4(+)
- NfnB, Malonic semialdehyde reductase (COG0778; EC 1.1.1.298): ROSMUCSMR3_RS11475 (WP_081507399.1, 209 aa), ROSMUCSMR3_RS13355 (WP_081507612.1, 192 aa), ROSMUCSMR3_RS18055 (WP_008280311.1, 224 aa)
  3-hydroxypropanoate + NADP(+) = 3-oxopropanoate + NADPH + H(+)
- YdfG, 3-hydroxy acid dehydrogenase (COG4221; 1.1.1.298;EC 1.1.1.381): ROSMUCSMR3_RS00850 (WP_081506149.1, 217 aa), ROSMUCSMR3_RS03645 (WP_081506485.1, 244 aa), ROSMUCSMR3_RS05370 (WP_081506673.1, 215 aa), ROSMUCSMR3_RS06225 (WP_081506777.1, 253 aa), ROSMUCSMR3_RS09170 (WP_081507137.1, 239 aa), ROSMUCSMR3_RS14845 (WP_081507817.1, 249 aa), ROSMUCSMR3_RS16300 (WP_081507994.1, 240 aa)
  3-hydroxypropanoate + NADP(+) = 3-oxopropanoate + NADPH + H(+); L-allo-threonine + NADP(+) = aminoacetone + CO2 + NADPH
- RutF, NADH-flavin reductase (COG1853; EC 1.5.1.42): ROSMUCSMR3_RS02110 (WP_081506294.1, 167 aa), ROSMUCSMR3_RS05540 (WP_198133579.1, 201 aa), ROSMUCSMR3_RS17085 (WP_237183473.1, 175 aa)
  FMNH2 + NAD(+) = FMN + NADH + 2 H(+)
Not found in this genome: UraA (COG2233)

Pathway or system: Pyrimidine degradation.
